CDP-diacylglycerol biosynthesis II

Organism: Synechococcus sp. PCC 11901
Source: CyanoCyc_PCC11901 (gene list; steps from MetaCyc) (computationally predicted pathway/genome database)

Identifier: PWY0-1319
Pathway class: CDP-diacylglycerol Biosynthesis
Part of: superpathway of phospholipid biosynthesis II (plants); superpathway of phospholipid biosynthesis III (E. coli); phosphatidylglycerol biosynthesis I (plastidic); superpathway of cardiolipin biosynthesis (bacteria)
Linked pathways: glycerone phosphate -> glycolysis I (from glucose 6-phosphate); a CDP-diacylglycerol -> cardiolipin biosynthesis I -> phosphatidylserine and phosphatidylethanolamine biosynthesis I
Expected taxonomic range: Viridiplantae; Pseudomonadota
References: PMID 9370311, 16774646

Summary (from the reference record of this pathway):
General Background

Phospholipids are important membrane components. Most of the phospholipids belong to the category of phosphoglycerides. The simplest phosphoglycerides, which are known as phosphatidates, are composed of a glycerol molecule attached to two fatty acids and one phosphate group. The carboxyl group of each fatty acid is esterified to the hydroxyl groups on carbon-1 and carbon-2 of the glycerol molecule, while the phosphate group is attached to carbon-3 by an ester link. Phosphatidates are precursors for many phosphoglycerides found in animals, plants and yeast, including a phosphatidylinositol, an L-1-phosphatidylserine, an L-1-phosphatidylethanolamine, and a cardiolipin.

As part of the synthesis of phosphoglycerides, either the phosphatidate or the modifying compound need to be activated by CTP. In some cases, the modifying compound is activated, as in the case of choline and ethanolamine, which form CDP-choline and CDP-ethanolamine, respectively. However, in the case of other compounds, such as L-serine and myo-inositol, the phosphatidate is activated first, forming a CDP-diacylglycerol, which then reacts with the modifying compound to form the phosphoglyceride.

About This Pathway

This pathway describes the biosynthesis of a CDP-diacylglycerol in some Gram-negative bacteria (primarily the Gammaproteobacteria) as well as the chloroplasts of green plants. In this pathway the production of the intermediate a 1-acyl-sn-glycerol 3-phosphate is catalyzed by a type of the membrane-bound enzyme glycerol-3-phosphate acyltransferase that uses an acyl-[acyl-carrier protein] as the acyl donor.

Bacteria enzymes that can utilze an acyl-[acyl-carrier protein] are found only in some Gram-negative bacteria. They are encoded by the plsB gene, and can also utilize a long-chain acyl-CoA thioesters. The plasitidic enzyme can use only an acyl-[acyl-carrier protein] [PMID 9370311].

The addition of the second acyl moiety is catalyzed by 1-acylglycerol-3-phosphate O-acyltransferase. The bacterial enzyme, which is universally expressed in all bacteria, is encoded by plsC. As in the case of PlsB, it can utilize either a fatty acyl-[acp] or an acyl-CoA thioester as the acyl donor.

A pathway that describes the usage of acyl-CoA donors can be found at CDP-diacylglycerol biosynthesis I. It should be noted that most bacteria utilize a different route for the synthesis of a 1-acyl-sn-glycerol 3-phosphate, as described in CDP-diacylglycerol biosynthesis III.

More information can be found in superpathway of phospholipid biosynthesis II (plants).

Reaction steps:
1. glycerone phosphate + NAD(P)H + H+ => sn-glycerol 3-phosphate + NAD(P)+ (EC 1.1.1.94; GLYC3PDEHYDROGBIOSYN-RXN)
2. an acyl-[acyl-carrier protein] + sn-glycerol 3-phosphate => a 2-lysophosphatidate + a soluble [acyl-carrier protein] (EC 2.3.1.15; RXN-10462)
3. a 2-lysophosphatidate + an acyl-[acyl-carrier protein] => a phosphatidate + a soluble [acyl-carrier protein] (EC 2.3.1.51; 1-ACYLGLYCEROL-3-P-ACYLTRANSFER-RXN)
4. CTP + a phosphatidate + H+ => a CDP-diacylglycerol + diphosphate (EC 2.7.7.41; CDPDIGLYSYN-RXN)

Genes (6): FEK30_RS02005, FEK30_RS03915, FEK30_RS03910, FEK30_RS01540, FEK30_RS08845, FEK30_RS09320
